Pathway: Sulfur relay system - Galbibacter sp. BG1
KEGG pathway gaa04122
Organism: Galbibacter sp. BG1 (Prokaryotes > Bacteria > Bacteroidota > Galbibacter)
Projected from a reference pathway through KEGG orthologs, so not all of it need apply to this organism.
Only part of this genome's gene assignments is listed here.
Class: Genetic Information Processing > Folding, sorting and degradation

## Interactions and regulation (reference wiring, genes placed by orthology)
  HX109_00425 [iscS] activates moeB.

## Genes
  mnmA (HX109_10405): tRNA 2-thiouridine(34) synthase MnmA [K00566; EC 2.8.1.13]
  thiS (HX109_05180): sulfur carrier protein [K03154]
  HX109_13815: molybdenum cofactor biosynthesis protein MoaE [K03635; EC 2.8.1.12]
  moaC (HX109_04055): cyclic pyranopterin monophosphate synthase MoaC [K03637; EC 4.6.1.17]
  moaA (HX109_04060): GTP 3',8-cyclase MoaA [K03639; EC 4.1.99.22]
  HX109_00425: cysteine desulfurase [K04487; EC 2.8.1.7]
  moeB (HX109_04045): molybdopterin-synthase adenylyltransferase MoeB [K21147; EC 2.7.7.80, 2.7.7.-, 2.8.1.11, 2.8.1.-]
